Pathway: Glyoxylate and dicarboxylate metabolism - Qingshengfaniella alkalisoli
KEGG pathway lit00630
Organism: Qingshengfaniella alkalisoli (Prokaryotes > Bacteria > Alphaproteobacteria > Qingshengfaniella)
Derived from the reference map by orthology, which does not show that the pathway is active here.
Only part of this genome's gene assignments is listed here.
Class: Metabolism > Carbohydrate metabolism

[Glyoxylate cycle (module M00012, complete in this genome)]
1. Acetyl-CoA + Oxaloacetate <=> Citrate. Citrate + CoA <=> Acetyl-CoA + H2O + Oxaloacetate (R00351, EC 2.3.3.1). Catalysed by citrate synthase: gltA (FPZ52_06120).
2. Citrate <=> cis-Aconitate. Citrate <=> cis-Aconitate + H2O (R01325, EC 4.2.1.3). Catalysed by aconitate hydratase: acnA (FPZ52_04155).
3. cis-Aconitate <=> Isocitrate. Isocitrate <=> cis-Aconitate + H2O (R01900, EC 4.2.1.3). Catalysed by aconitate hydratase: acnA.
4. Isocitrate => Glyoxylate. Reaction R00479.
5. Acetyl-CoA + Glyoxylate => (S)-Malate. Reaction R00472 or R00473 then R10612.
6. (S)-Malate <=> Oxaloacetate. (S)-Malate + NAD+ <=> Oxaloacetate + NADH + H+ (R00342, EC 1.1.1.37). Catalysed by malate dehydrogenase: mdh (FPZ52_01345).

[Propanoyl-CoA metabolism, propanoyl-CoA => succinyl-CoA (module M00741, complete in this genome)]
1. Propanoyl-CoA => (S)-Methylmalonyl-CoA. ATP + Propanoyl-CoA + HCO3- <=> ADP + Orthophosphate + (S)-Methylmalonyl-CoA (R01859, EC 6.4.1.3). Catalysed by propionyl-CoA carboxylase alpha subunit: accC (FPZ52_08015); propionyl-CoA carboxylase beta subunit: FPZ52_08045.
2. (S)-Methylmalonyl-CoA => (R)-Methylmalonyl-CoA. (R)-Methylmalonyl-CoA <=> (S)-Methylmalonyl-CoA (R02765, EC 5.1.99.1). Catalysed by methylmalonyl-CoA/ethylmalonyl-CoA epimerase: mce (FPZ52_09535).
3. (R)-Methylmalonyl-CoA <=> Succinyl-CoA (R00833, EC 5.4.99.2). Catalysed by methylmalonyl-CoA mutase: scpA (FPZ52_08005).

[Further reactions]
* Acetyl-CoA => Acetoacetyl-CoA. 2 Acetyl-CoA <=> CoA + Acetoacetyl-CoA (R00238, EC 2.3.1.9). Catalysed by acetyl-CoA C-acetyltransferase: FPZ52_02185, FPZ52_02445, FPZ52_08390, FPZ52_15550.
* (2S)-Ethylmalonyl-CoA <=> (2R)-Ethylmalonyl-CoA (R09979, EC 5.1.99.1). Catalysed by methylmalonyl-CoA/ethylmalonyl-CoA epimerase: mce.
* Glycolate + Oxygen <=> Glyoxylate + Hydrogen peroxide (R00475, EC 1.1.3.15). Catalysed by glycolate dehydrogenase FAD-binding subunit: FPZ52_08855; glycolate dehydrogenase iron-sulfur subunit: glcF (FPZ52_08850).
* Glyoxylate + L-Glutamate => 2-Oxoglutarate + Glycine. Glycine + 2-Oxoglutarate <=> Glyoxylate + L-Glutamate (R00372, EC 2.6.1.44). Catalysed by alanine-glyoxylate transaminase / serine-glyoxylate transaminase / serine-pyruvate transaminase: FPZ52_03790, FPZ52_08670.
* Glyoxylate => Glycine. L-Alanine + Glyoxylate <=> Pyruvate + Glycine (R00369, EC 2.6.1.44). Catalysed by alanine-glyoxylate transaminase / serine-glyoxylate transaminase / serine-pyruvate transaminase: FPZ52_03790, FPZ52_08670.
* Glycine => L-Serine. 5,10-Methylenetetrahydrofolate + Glycine + H2O <=> Tetrahydrofolate + L-Serine (R00945, EC 2.1.2.1). Catalysed by glycine hydroxymethyltransferase: FPZ52_02115.
* L-Serine + Glyoxylate <=> Hydroxypyruvate + Glycine (R00588, EC 2.6.1.45). Catalysed by alanine-glyoxylate transaminase / serine-glyoxylate transaminase / serine-pyruvate transaminase: FPZ52_03790, FPZ52_08670.
* Hydroxypyruvate => D-Glycerate. D-Glycerate + NAD+ <=> Hydroxypyruvate + NADH + H+ (R01388, EC 1.1.1.81). Catalysed by glyoxylate/hydroxypyruvate reductase: FPZ52_05230.
* Hydroxypyruvate => D-Glycerate. D-Glycerate + NADP+ <=> Hydroxypyruvate + NADPH + H+ (R01392, EC 1.1.1.79, 1.1.1.81). Catalysed by glyoxylate/hydroxypyruvate reductase: FPZ52_05230.
* Glycine => Ammonia. Glycine + Tetrahydrofolate + NAD+ <=> 5,10-Methylenetetrahydrofolate + Ammonia + CO2 + NADH + H+ (R01221, EC 1.4.1.27). Catalysed by dihydrolipoyl dehydrogenase: FPZ52_01305, lpdA (FPZ52_14720).
* Formate <=> CO2. Formate + NAD+ <=> H+ + CO2 + NADH (R00519, EC 1.17.1.9). Catalysed by formate dehydrogenase major subunit: FPZ52_00170, FPZ52_09270; formate dehydrogenase iron-sulfur subunit: FPZ52_09275; formate dehydrogenase subunit gamma: FPZ52_09280; formate dehydrogenase beta subunit: FPZ52_05460.
* Glycolate <=> Glyoxylate. Glycolate + NADP+ <=> Glyoxylate + NADPH + H+ (R00465, EC 1.1.1.79). Catalysed by glyoxylate/hydroxypyruvate reductase: FPZ52_05230.
* Glycolate => Glyoxylate. Glycolate + Acceptor <=> Glyoxylate + Reduced acceptor (R00476, EC 1.1.99.14). Catalysed by glycolate dehydrogenase FAD-binding subunit: FPZ52_08855; glycolate dehydrogenase iron-sulfur subunit: glcF.
* L-Glutamate => L-Glutamine. ATP + L-Glutamate + Ammonia <=> ADP + Orthophosphate + L-Glutamine (R00253, EC 6.3.1.2). Catalysed by glutamine synthetase: glnA (FPZ52_04065), FPZ52_08145, FPZ52_16715, FPZ52_17990.
* D-Glycerate => 2-Phospho-D-glycerate. D-Glycerate + ATP <=> 2-Phospho-D-glycerate + ADP (R08572, EC 2.7.1.165). Catalysed by glycerate 2-kinase: FPZ52_18050.
* Acetate => Acetyl-CoA. ATP + Acetate + CoA <=> AMP + Diphosphate + Acetyl-CoA (R00235, EC 6.2.1.1). Catalysed by acetyl-CoA synthetase: acs (FPZ52_02025), FPZ52_07495.
* 4-Hydroxy-2-oxoglutarate <=> Pyruvate + Glyoxylate (R00470, EC 4.1.3.42). Catalysed by 2-dehydro-3-deoxyphosphogluconate aldolase / (4S)-4-hydroxy-2-oxoglutarate aldolase: eda (FPZ52_06815).
* N-Formylderivatives => Formate. 10-Formyltetrahydrofolate + H2O <=> Formate + Tetrahydrofolate (R00944, EC 3.5.1.10). Catalysed by formyltetrahydrofolate deformylase: purU (FPZ52_17785).

[Modules complete in this genome]
* Glyoxylate cycle (M00012)
* Propanoyl-CoA metabolism, propanoyl-CoA => succinyl-CoA (M00741)
